# Thiamine metabolism - Gordonia iterans
KEGG pathway git00730
Organism: Gordonia iterans (Prokaryotes > Bacteria > Actinomycetota > Gordonia)
The steps and any description are KEGG's general ones. This genome's genes are matched to them by orthology.
Class: Metabolism > Metabolism of cofactors and vitamins

Thiamine biosynthesis, prokaryotes, AIR (+ DXP/glycine) => TMP/TPP (module M00895, partly present):
(1) Sulfur-carrier protein => Adenylyl-[sulfur-carrier protein]. Reaction R07459. No gene is listed for this step.
(2) Adenylyl-[sulfur-carrier protein] => Thiocarboxy-[sulfur-carrier protein]. Reaction R07461. No gene is listed for this step.
(3) New starting compound: Glycine => Iminoglycine. Glycine + Oxygen <=> Iminoglycine + Hydrogen peroxide (R07463, EC 1.4.3.19). Catalysed by glycine oxidase: C6V83_03015.
(4) 1-Deoxy-D-xylulose 5-phosphate + Iminoglycine + Thiocarboxy-[sulfur-carrier protein] => 2-[(2R,5Z)-2-Carboxy-4-methylthiazol-5(2H)-ylidene]ethyl phosphate. 1-Deoxy-D-xylulose 5-phosphate + Iminoglycine + Thiocarboxy-[sulfur-carrier protein] <=> 2-[(2R,5Z)-2-Carboxy-4-methylthiazol-5(2H)-ylidene]ethyl phosphate + Sulfur-carrier protein + 2 H2O (R10247, EC 2.8.1.10). Catalysed by thiazole synthase: thiG (C6V83_03025).
(5) 2-[(2R,5Z)-2-Carboxy-4-methylthiazol-5(2H)-ylidene]ethyl phosphate => 2-(2-Carboxy-4-methylthiazol-5-yl)ethyl phosphate. Reaction R09977. No gene is listed for this step.
(6) New starting compound: Aminoimidazole ribotide => 4-Amino-2-methyl-5-(phosphooxymethyl)pyrimidine. Aminoimidazole ribotide + S-Adenosyl-L-methionine <=> 4-Amino-2-methyl-5-(phosphooxymethyl)pyrimidine + 5'-Deoxyadenosine + L-Methionine + Formate + CO (R03472, EC 4.1.99.17). Catalysed by phosphomethylpyrimidine synthase: C6V83_17830.
(7) 4-Amino-2-methyl-5-(phosphooxymethyl)pyrimidine => 4-Amino-5-hydroxymethyl-2-methylpyrimidine diphosphate. ATP + 4-Amino-2-methyl-5-(phosphooxymethyl)pyrimidine <=> ADP + 4-Amino-5-hydroxymethyl-2-methylpyrimidine diphosphate (R04509, EC 2.7.4.7). Catalysed by hydroxymethylpyrimidine/phosphomethylpyrimidine kinase: thiD (C6V83_17835).
(8) 4-Amino-5-hydroxymethyl-2-methylpyrimidine diphosphate + 2-(2-Carboxy-4-methylthiazol-5-yl)ethyl phosphate => Thiamin monophosphate. 4-Amino-5-hydroxymethyl-2-methylpyrimidine diphosphate + 2-(2-Carboxy-4-methylthiazol-5-yl)ethyl phosphate <=> Thiamin monophosphate + Diphosphate + CO2 (R10712, EC 2.5.1.3). Catalysed by thiamine-phosphate pyrophosphorylase: C6V83_03010.
(9) Thiamin monophosphate => Thiamin diphosphate. ATP + Thiamin monophosphate <=> ADP + Thiamin diphosphate (R00617, EC 2.7.4.16). Catalysed by thiamine-monophosphate kinase: C6V83_14090.

Thiamine salvage pathway, HMP/HET => TMP (module M00899, partly present):
(1) 5-(2-Hydroxyethyl)-4-methylthiazole => 4-Methyl-5-(2-phosphooxyethyl)thiazole. Reaction R04448. No gene is listed for this step.
(2) New starting compound: 4-Amino-5-hydroxymethyl-2-methylpyrimidine => 4-Amino-2-methyl-5-(phosphooxymethyl)pyrimidine. ATP + 4-Amino-5-hydroxymethyl-2-methylpyrimidine <=> ADP + 4-Amino-2-methyl-5-(phosphooxymethyl)pyrimidine (R03471, EC 2.7.1.49). Catalysed by hydroxymethylpyrimidine/phosphomethylpyrimidine kinase: thiD.
(3) 4-Amino-2-methyl-5-(phosphooxymethyl)pyrimidine => 4-Amino-5-hydroxymethyl-2-methylpyrimidine diphosphate. Reaction R04509 (thiD), as in step 7 of module M00895.
(4) 4-Amino-5-hydroxymethyl-2-methylpyrimidine diphosphate + 4-Methyl-5-(2-phosphooxyethyl)thiazole => Thiamin monophosphate. 4-Amino-5-hydroxymethyl-2-methylpyrimidine diphosphate + 4-Methyl-5-(2-phosphooxyethyl)thiazole <=> Diphosphate + Thiamin monophosphate (R03223, EC 2.5.1.3). Catalysed by thiamine-phosphate pyrophosphorylase: C6V83_03010.

Further reactions:
- Thiamin diphosphate => Thiamin triphosphate. Thiamin diphosphate + ADP <=> Thiamin triphosphate + AMP (R11319, EC 2.7.4.3). Catalysed by adenylate kinase: C6V83_15805.
- D-Glyceraldehyde 3-phosphate + Pyruvate => 1-Deoxy-D-xylulose 5-phosphate. Pyruvate + D-Glyceraldehyde 3-phosphate <=> 1-Deoxy-D-xylulose 5-phosphate + CO2 (R05636, EC 2.2.1.7). Catalysed by 1-deoxy-D-xylulose-5-phosphate synthase: dxs (C6V83_09815).
- [Enzyme]-cysteine + L-Cysteine => [Enzyme]-S-sulfanylcysteine. [Enzyme]-cysteine + L-Cysteine <=> [Enzyme]-S-sulfanylcysteine + L-Alanine (R07460, EC 2.8.1.7). Catalysed by cysteine desulfurase: C6V83_14410.

Other genes on the map:
- C6V83_15595: ribosome small subunit-dependent GTPase
